Folate biosynthesis in Methyloversatilis RAC08

Genome GCF_001713355.1 (Betaproteobacteria); 7 of 9 orthologous groups present.

- FolE, GTP cyclohydrolase I (COG0302; EC 3.5.4.16): BSY238_RS12385 (WP_069040656.1, 201 aa)
- NIF3, GTP cyclohydrolase II (COG0327; EC 3.5.4.16): BSY238_RS12600 (WP_069039447.1, 248 aa)
- FolB, Dihydroneopterin aldolase (COG1539; EC 4.1.2.25): BSY238_RS11310 (WP_069039234.1, 119 aa)
- FolK, 7,8-dihydro-6-hydroxymethylpterin-pyrophosphokinase (COG0801; EC 2.7.6.3): BSY238_RS15880 (WP_069040002.1, 182 aa)
- FolP, Dihydropteroate synthase (COG0294; EC 2.5.1.15): BSY238_RS00355 (WP_083223851.1, 501 aa), BSY238_RS15760 (WP_069039983.1, 285 aa)
- FolC, Folylpolyglutamate synthase/Dihydrofolate synthase (COG0285; EC 6.3.2.12;EC 6.3.2.17): BSY238_RS03575 (WP_069037936.1, 430 aa)
- FolA, Dihydrofolate reductase (COG0262; EC 1.5.1.3): BSY238_RS07450 (WP_236952621.1, 142 aa)
Not found in this genome: FolE2 (COG1469), PhoA (COG1785)
